Fatty acid biosynthesis - Flagellimonas maritima
KEGG pathway spon00061
Organism: Flagellimonas maritima (Prokaryotes > Bacteria > Bacteroidota > Flagellimonas)
Projected from a reference pathway through KEGG orthologs, so not all of it need apply to this organism.
Class: Metabolism > Lipid metabolism

## Fatty acid biosynthesis, elongation (module M00083, complete in this genome)
1) Acetyl-[acyl-carrier protein] + Malonyl-[acyl-carrier protein] => Acetoacetyl-[acp]. Acetyl-[acyl-carrier protein] + Malonyl-[acyl-carrier protein] <=> Acetoacetyl-[acp] + CO2 + Acyl-carrier protein (R04355, EC 2.3.1.179). Catalysed by 3-oxoacyl-[acyl-carrier-protein] synthase II: HME9304_01349, fabB (HME9304_03189).
2) Acetoacetyl-[acp] <=> (3R)-3-Hydroxybutanoyl-[acyl-carrier protein]. (3R)-3-Hydroxybutanoyl-[acyl-carrier protein] + NADP+ <=> Acetoacetyl-[acp] + NADPH + H+ (R04533, EC 1.1.1.100). Catalysed by 3-oxoacyl-[acyl-carrier protein] reductase: HME9304_00828, HME9304_01759, HME9304_03070.
3) (3R)-3-Hydroxybutanoyl-[acyl-carrier protein] <=> But-2-enoyl-[acyl-carrier protein]. (3R)-3-Hydroxybutanoyl-[acyl-carrier protein] <=> But-2-enoyl-[acyl-carrier protein] + H2O (R04428, EC 4.2.1.59). Catalysed by 3-hydroxyacyl-[acyl-carrier-protein] dehydratase: fabZ (HME9304_03190); UDP-3-O-[3-hydroxymyristoyl] N-acetylglucosamine deacetylase / 3-hydroxyacyl-[acyl-carrier-protein] dehydratase: HME9304_03065.
4) But-2-enoyl-[acyl-carrier protein] <=> Butyryl-[acp]. Butyryl-[acp] + NAD+ <=> But-2-enoyl-[acyl-carrier protein] + NADH + H+ (R04429, EC 1.3.1.9). Catalysed by enoyl-[acyl-carrier protein] reductase I: HME9304_03404; enoyl-[acyl-carrier protein] reductase II: fabK (HME9304_02646). Alternatively: Butyryl-[acp] + NADP+ <=> But-2-enoyl-[acyl-carrier protein] + NADPH + H+ (R04430, EC 1.3.1.10, 1.3.1.104). Catalysed by enoyl-[acyl-carrier protein] reductase I: HME9304_03404; enoyl-[acyl-carrier protein] reductase III: fabI (HME9304_03191).
5) Butyryl-[acp] + Malonyl-[acyl-carrier protein] => 3-Oxohexanoyl-[acp]. Butyryl-[acp] + Malonyl-[acyl-carrier protein] <=> 3-Oxohexanoyl-[acp] + CO2 + Acyl-carrier protein (R04952, EC 2.3.1.179). Catalysed by 3-oxoacyl-[acyl-carrier-protein] synthase II: HME9304_01349, fabB.
6) 3-Oxohexanoyl-[acp] <=> (3R)-3-Hydroxyhexanoyl-[acyl-carrier protein]. (3R)-3-Hydroxyhexanoyl-[acyl-carrier protein] + NADP+ <=> 3-Oxohexanoyl-[acp] + NADPH + H+ (R04953, EC 1.1.1.100). Catalysed by 3-oxoacyl-[acyl-carrier protein] reductase: HME9304_00828, HME9304_01759, HME9304_03070.
7) (3R)-3-Hydroxyhexanoyl-[acyl-carrier protein] <=> trans-Hex-2-enoyl-[acp]. (3R)-3-Hydroxyhexanoyl-[acyl-carrier protein] <=> trans-Hex-2-enoyl-[acp] + H2O (R04954, EC 4.2.1.59). Catalysed by 3-hydroxyacyl-[acyl-carrier-protein] dehydratase: fabZ; UDP-3-O-[3-hydroxymyristoyl] N-acetylglucosamine deacetylase / 3-hydroxyacyl-[acyl-carrier-protein] dehydratase: HME9304_03065.
8) trans-Hex-2-enoyl-[acp] <=> Hexanoyl-[acp]. Hexanoyl-[acp] + NAD+ <=> trans-Hex-2-enoyl-[acp] + NADH + H+ (R04955, EC 1.3.1.9). Catalysed by enoyl-[acyl-carrier protein] reductase I: HME9304_03404; enoyl-[acyl-carrier protein] reductase II: fabK. Alternatively: Hexanoyl-[acp] + NADP+ <=> trans-Hex-2-enoyl-[acp] + NADPH + H+ (R04956, EC 1.3.1.10, 1.3.1.104). Catalysed by enoyl-[acyl-carrier protein] reductase I: HME9304_03404; enoyl-[acyl-carrier protein] reductase III: fabI.
9) Hexanoyl-[acp] + Malonyl-[acyl-carrier protein] => 3-Oxooctanoyl-[acp]. Hexanoyl-[acp] + Malonyl-[acyl-carrier protein] <=> 3-Oxooctanoyl-[acp] + CO2 + Acyl-carrier protein (R04957, EC 2.3.1.179). Catalysed by 3-oxoacyl-[acyl-carrier-protein] synthase II: HME9304_01349, fabB.
10) 3-Oxooctanoyl-[acp] <=> (3R)-3-Hydroxyoctanoyl-[acyl-carrier protein]. (3R)-3-Hydroxyoctanoyl-[acyl-carrier protein] + NADP+ <=> 3-Oxooctanoyl-[acp] + NADPH + H+ (R04536, EC 1.1.1.100). Catalysed by 3-oxoacyl-[acyl-carrier protein] reductase: HME9304_00828, HME9304_01759, HME9304_03070.
11) (3R)-3-Hydroxyoctanoyl-[acyl-carrier protein] <=> trans-Oct-2-enoyl-[acp]. (3R)-3-Hydroxyoctanoyl-[acyl-carrier protein] <=> trans-Oct-2-enoyl-[acp] + H2O (R04537, EC 4.2.1.59). Catalysed by 3-hydroxyacyl-[acyl-carrier-protein] dehydratase: fabZ; UDP-3-O-[3-hydroxymyristoyl] N-acetylglucosamine deacetylase / 3-hydroxyacyl-[acyl-carrier-protein] dehydratase: HME9304_03065.
12) trans-Oct-2-enoyl-[acp] <=> Octanoyl-[acp]. Octanoyl-[acp] + NAD+ <=> trans-Oct-2-enoyl-[acp] + NADH + H+ (R04958, EC 1.3.1.9). Catalysed by enoyl-[acyl-carrier protein] reductase I: HME9304_03404; enoyl-[acyl-carrier protein] reductase II: fabK. Alternatively: Octanoyl-[acp] + NADP+ <=> trans-Oct-2-enoyl-[acp] + NADPH + H+ (R04959, EC 1.3.1.10, 1.3.1.104). Catalysed by enoyl-[acyl-carrier protein] reductase I: HME9304_03404; enoyl-[acyl-carrier protein] reductase III: fabI.
13) Octanoyl-[acp] + Malonyl-[acyl-carrier protein] => 3-Oxodecanoyl-[acp]. Octanoyl-[acp] + Malonyl-[acyl-carrier protein] <=> 3-Oxodecanoyl-[acp] + CO2 + Acyl-carrier protein (R04960, EC 2.3.1.179). Catalysed by 3-oxoacyl-[acyl-carrier-protein] synthase II: HME9304_01349, fabB.
14) 3-Oxodecanoyl-[acp] <=> (3R)-3-Hydroxydecanoyl-[acyl-carrier protein]. (3R)-3-Hydroxydecanoyl-[acyl-carrier protein] + NADP+ <=> 3-Oxodecanoyl-[acp] + NADPH (R04534, EC 1.1.1.100). Catalysed by 3-oxoacyl-[acyl-carrier protein] reductase: HME9304_00828, HME9304_01759, HME9304_03070.
15) (3R)-3-Hydroxydecanoyl-[acyl-carrier protein] <=> trans-Dec-2-enoyl-[acp]. (3R)-3-Hydroxydecanoyl-[acyl-carrier protein] <=> trans-Dec-2-enoyl-[acp] + H2O (R04535, EC 4.2.1.59). Catalysed by 3-hydroxyacyl-[acyl-carrier-protein] dehydratase: fabZ; UDP-3-O-[3-hydroxymyristoyl] N-acetylglucosamine deacetylase / 3-hydroxyacyl-[acyl-carrier-protein] dehydratase: HME9304_03065.
16) trans-Dec-2-enoyl-[acp] <=> Decanoyl-[acp]. Decanoyl-[acp] + NAD+ <=> trans-Dec-2-enoyl-[acp] + NADH + H+ (R04961, EC 1.3.1.9). Catalysed by enoyl-[acyl-carrier protein] reductase I: HME9304_03404; enoyl-[acyl-carrier protein] reductase II: fabK. Alternatively: Decanoyl-[acp] + NADP+ <=> trans-Dec-2-enoyl-[acp] + NADPH + H+ (R04962, EC 1.3.1.10, 1.3.1.104). Catalysed by enoyl-[acyl-carrier protein] reductase I: HME9304_03404; enoyl-[acyl-carrier protein] reductase III: fabI.
17) Decanoyl-[acp] + Malonyl-[acyl-carrier protein] => 3-Oxododecanoyl-[acp]. Decanoyl-[acp] + Malonyl-[acyl-carrier protein] <=> 3-Oxododecanoyl-[acp] + CO2 + Acyl-carrier protein (R04963, EC 2.3.1.179). Catalysed by 3-oxoacyl-[acyl-carrier-protein] synthase II: HME9304_01349, fabB.
18) 3-Oxododecanoyl-[acp] <=> (3R)-3-Hydroxydodecanoyl-[acyl-carrier protein]. (3R)-3-Hydroxydodecanoyl-[acyl-carrier protein] + NADP+ <=> 3-Oxododecanoyl-[acp] + NADPH + H+ (R04964, EC 1.1.1.100). Catalysed by 3-oxoacyl-[acyl-carrier protein] reductase: HME9304_00828, HME9304_01759, HME9304_03070.
19) (3R)-3-Hydroxydodecanoyl-[acyl-carrier protein] <=> trans-Dodec-2-enoyl-[acp]. (3R)-3-Hydroxydodecanoyl-[acyl-carrier protein] <=> trans-Dodec-2-enoyl-[acp] + H2O (R04965, EC 4.2.1.59). Catalysed by 3-hydroxyacyl-[acyl-carrier-protein] dehydratase: fabZ; UDP-3-O-[3-hydroxymyristoyl] N-acetylglucosamine deacetylase / 3-hydroxyacyl-[acyl-carrier-protein] dehydratase: HME9304_03065.
20) trans-Dodec-2-enoyl-[acp] <=> Dodecanoyl-[acyl-carrier protein]. Dodecanoyl-[acyl-carrier protein] + NAD+ <=> trans-Dodec-2-enoyl-[acp] + NADH + H+ (R04724, EC 1.3.1.9). Catalysed by enoyl-[acyl-carrier protein] reductase I: HME9304_03404; enoyl-[acyl-carrier protein] reductase II: fabK. Alternatively: Dodecanoyl-[acyl-carrier protein] + NADP+ <=> trans-Dodec-2-enoyl-[acp] + NADPH + H+ (R04725, EC 1.3.1.10, 1.3.1.104). Catalysed by enoyl-[acyl-carrier protein] reductase I: HME9304_03404; enoyl-[acyl-carrier protein] reductase III: fabI.
21) Dodecanoyl-[acyl-carrier protein] + Malonyl-[acyl-carrier protein] => 3-Oxotetradecanoyl-[acp]. Dodecanoyl-[acyl-carrier protein] + Malonyl-[acyl-carrier protein] <=> 3-Oxotetradecanoyl-[acp] + CO2 + Acyl-carrier protein (R04726, EC 2.3.1.179). Catalysed by 3-oxoacyl-[acyl-carrier-protein] synthase II: HME9304_01349, fabB.
22) 3-Oxotetradecanoyl-[acp] <=> (3R)-3-Hydroxytetradecanoyl-[acyl-carrier protein]. (3R)-3-Hydroxytetradecanoyl-[acyl-carrier protein] + NADP+ <=> 3-Oxotetradecanoyl-[acp] + NADPH + H+ (R04566, EC 1.1.1.100). Catalysed by 3-oxoacyl-[acyl-carrier protein] reductase: HME9304_00828, HME9304_01759, HME9304_03070.
23) (3R)-3-Hydroxytetradecanoyl-[acyl-carrier protein] <=> trans-Tetradec-2-enoyl-[acp]. (3R)-3-Hydroxytetradecanoyl-[acyl-carrier protein] <=> trans-Tetradec-2-enoyl-[acp] + H2O (R04568, EC 4.2.1.59). Catalysed by 3-hydroxyacyl-[acyl-carrier-protein] dehydratase: fabZ; UDP-3-O-[3-hydroxymyristoyl] N-acetylglucosamine deacetylase / 3-hydroxyacyl-[acyl-carrier-protein] dehydratase: HME9304_03065.
24) trans-Tetradec-2-enoyl-[acp] <=> Tetradecanoyl-[acp]. Tetradecanoyl-[acp] + NAD+ <=> trans-Tetradec-2-enoyl-[acp] + NADH + H+ (R04966, EC 1.3.1.9). Catalysed by enoyl-[acyl-carrier protein] reductase I: HME9304_03404; enoyl-[acyl-carrier protein] reductase II: fabK. Alternatively: Tetradecanoyl-[acp] + NADP+ <=> trans-Tetradec-2-enoyl-[acp] + NADPH + H+ (R04967, EC 1.3.1.10, 1.3.1.104). Catalysed by enoyl-[acyl-carrier protein] reductase I: HME9304_03404; enoyl-[acyl-carrier protein] reductase III: fabI.
25) Tetradecanoyl-[acp] + Malonyl-[acyl-carrier protein] => 3-Oxohexadecanoyl-[acp]. Tetradecanoyl-[acp] + Malonyl-[acyl-carrier protein] <=> 3-Oxohexadecanoyl-[acp] + CO2 + Acyl-carrier protein (R04968, EC 2.3.1.179). Catalysed by 3-oxoacyl-[acyl-carrier-protein] synthase II: HME9304_01349, fabB.
26) 3-Oxohexadecanoyl-[acp] <=> (3R)-3-Hydroxypalmitoyl-[acyl-carrier protein]. (3R)-3-Hydroxypalmitoyl-[acyl-carrier protein] + NADP+ <=> 3-Oxohexadecanoyl-[acp] + NADPH + H+ (R04543, EC 1.1.1.100). Catalysed by 3-oxoacyl-[acyl-carrier protein] reductase: HME9304_00828, HME9304_01759, HME9304_03070.
27) (3R)-3-Hydroxypalmitoyl-[acyl-carrier protein] <=> trans-Hexadec-2-enoyl-[acp]. (3R)-3-Hydroxypalmitoyl-[acyl-carrier protein] <=> trans-Hexadec-2-enoyl-[acp] + H2O (R04544, EC 4.2.1.59). Catalysed by 3-hydroxyacyl-[acyl-carrier-protein] dehydratase: fabZ; UDP-3-O-[3-hydroxymyristoyl] N-acetylglucosamine deacetylase / 3-hydroxyacyl-[acyl-carrier-protein] dehydratase: HME9304_03065.
28) trans-Hexadec-2-enoyl-[acp] <=> Hexadecanoyl-[acp]. Hexadecanoyl-[acp] + NAD+ <=> trans-Hexadec-2-enoyl-[acp] + NADH + H+ (R04969, EC 1.3.1.9). Catalysed by enoyl-[acyl-carrier protein] reductase I: HME9304_03404; enoyl-[acyl-carrier protein] reductase II: fabK. Alternatively: Hexadecanoyl-[acp] + NADP+ <=> trans-Hexadec-2-enoyl-[acp] + NADPH + H+ (R04970, EC 1.3.1.10, 1.3.1.104). Catalysed by enoyl-[acyl-carrier protein] reductase I: HME9304_03404; enoyl-[acyl-carrier protein] reductase III: fabI.

## Fatty acid biosynthesis, initiation (module M00082, complete in this genome)
1) Acetyl-CoA <=> Malonyl-CoA. ATP + Acetyl-CoA + HCO3- <=> ADP + Orthophosphate + Malonyl-CoA (R00742, EC 6.4.1.2). Catalysed by acetyl-CoA carboxylase, biotin carboxylase subunit: HME9304_01453; acetyl-CoA carboxylase carboxyl transferase subunit alpha: accA (HME9304_02594); acetyl-CoA carboxylase carboxyl transferase subunit beta: accD (HME9304_02337); acetyl-CoA carboxylase biotin carboxyl carrier protein: HME9304_01454.
2) Malonyl-CoA => Malonyl-[acyl-carrier protein]. Malonyl-CoA + Acyl-carrier protein <=> CoA + Malonyl-[acyl-carrier protein] (R01626, EC 2.3.1.39). Catalysed by [acyl-carrier-protein] S-malonyltransferase: fabD (HME9304_02165).
3) From the substrate of step 1: Acetyl-CoA => Acetyl-[acyl-carrier protein]. Reaction R01624. No gene is listed for this step.
4) Acetyl-[acyl-carrier protein] + Malonyl-[acyl-carrier protein] => Acetoacetyl-[acp]. Reaction R04355 (HME9304_01349, fabB), as in step 1 of module M00083.
Alternative to steps 3-4: Acetyl-CoA + Malonyl-[acyl-carrier protein] => Acetoacetyl-[acp]. Acetyl-CoA + Malonyl-[acyl-carrier protein] <=> Acetoacetyl-[acp] + CoA + CO2 (R10707, EC 2.3.1.180). Catalysed by 3-oxoacyl-[acyl-carrier-protein] synthase III: fabH (HME9304_00849), HME9304_01455, HME9304_02515.

## Further reactions
Hexadecanoic acid => Palmitoyl-CoA. ATP + Hexadecanoic acid + CoA <=> AMP + Palmitoyl-CoA + Diphosphate (R01280, EC 6.2.1.3). Catalysed by long-chain-fatty-acid---CoA ligase: acsL (HME9304_00100).
Acyl-[acyl-carrier protein] + Malonyl-[acyl-carrier protein] => 3-Oxoacyl-[acyl-carrier protein]. Acyl-[acyl-carrier protein] + Malonyl-[acyl-carrier protein] <=> 3-Oxoacyl-[acyl-carrier protein] + CO2 + Acyl-carrier protein (R02768, EC 2.3.1.179). Catalysed by 3-oxoacyl-[acyl-carrier-protein] synthase II: HME9304_01349, fabB.
3-Oxoacyl-[acyl-carrier protein] <=> (3R)-3-Hydroxyacyl-[acyl-carrier protein]. (3R)-3-Hydroxyacyl-[acyl-carrier protein] + NADP+ <=> 3-Oxoacyl-[acyl-carrier protein] + NADPH + H+ (R02767, EC 1.1.1.100). Catalysed by 3-oxoacyl-[acyl-carrier protein] reductase: HME9304_00828, HME9304_01759, HME9304_03070.
(3R)-3-Hydroxyacyl-[acyl-carrier protein] <=> trans-2,3-Dehydroacyl-[acyl-carrier protein]. (3R)-3-Hydroxyacyl-[acyl-carrier protein] <=> trans-2,3-Dehydroacyl-[acyl-carrier protein] + H2O (R10208, EC 4.2.1.59). Catalysed by 3-hydroxyacyl-[acyl-carrier-protein] dehydratase: fabZ; UDP-3-O-[3-hydroxymyristoyl] N-acetylglucosamine deacetylase / 3-hydroxyacyl-[acyl-carrier-protein] dehydratase: HME9304_03065.
trans-2,3-Dehydroacyl-[acyl-carrier protein] <=> Acyl-[acyl-carrier protein]. Acyl-[acyl-carrier protein] + NAD+ <=> trans-2,3-Dehydroacyl-[acyl-carrier protein] + NADH + H+ (R01403, EC 1.3.1.9). Catalysed by enoyl-[acyl-carrier protein] reductase I: HME9304_03404; enoyl-[acyl-carrier protein] reductase II: fabK.
trans-2,3-Dehydroacyl-[acyl-carrier protein] <=> Acyl-[acyl-carrier protein]. Acyl-[acyl-carrier protein] + NADP+ <=> trans-2,3-Dehydroacyl-[acyl-carrier protein] + NADPH + H+ (R01404, EC 1.3.1.10, 1.3.1.104). Catalysed by enoyl-[acyl-carrier protein] reductase I: HME9304_03404; enoyl-[acyl-carrier protein] reductase III: fabI.
Hexadecanoyl-[acp] + Malonyl-[acyl-carrier protein] => 3-Oxostearoyl-[acp]. Hexadecanoyl-[acp] + Malonyl-[acyl-carrier protein] <=> 3-Oxostearoyl-[acp] + Acyl-carrier protein + CO2 (R07762, EC 2.3.1.179). Catalysed by 3-oxoacyl-[acyl-carrier-protein] synthase II: HME9304_01349, fabB.
3-Oxostearoyl-[acp] <=> (3R)-3-Hydroxyoctadecanoyl-[acyl-carrier protein]. 3-Oxostearoyl-[acp] + NADPH + H+ <=> (3R)-3-Hydroxyoctadecanoyl-[acyl-carrier protein] + NADP+ (R07763, EC 1.1.1.100). Catalysed by 3-oxoacyl-[acyl-carrier protein] reductase: HME9304_00828, HME9304_01759, HME9304_03070.
(3R)-3-Hydroxyoctadecanoyl-[acyl-carrier protein] <=> (2E)-Octadecenoyl-[acp]. (3R)-3-Hydroxyoctadecanoyl-[acyl-carrier protein] <=> (2E)-Octadecenoyl-[acp] + H2O (R07764, EC 2.3.1.-, 4.2.1.-). Catalysed by 3-hydroxyacyl-[acyl-carrier-protein] dehydratase: fabZ.
(2E)-Octadecenoyl-[acp] <=> Octadecanoyl-[acyl-carrier protein]. (2E)-Octadecenoyl-[acp] + NADH + H+ <=> Octadecanoyl-[acyl-carrier protein] + NAD+ (R07765, EC 1.3.1.9). Catalysed by enoyl-[acyl-carrier protein] reductase I: HME9304_03404; enoyl-[acyl-carrier protein] reductase II: fabK.
Octadecanoyl-[acyl-carrier protein] => Oleoyl-[acyl-carrier protein]. Octadecanoyl-[acyl-carrier protein] + 2 Reduced ferredoxin + Oxygen + 2 H+ <=> Oleoyl-[acyl-carrier protein] + 2 Oxidized ferredoxin + 2 H2O (R03370, EC 1.14.19.2). Catalysed by acyl-[acyl-carrier protein] desaturase: HME9304_01314.
Hexadecanoyl-[acp] => Hexadecenoyl-[acyl-carrier protein]. Hexadecanoyl-[acp] + 2 Reduced ferredoxin + Oxygen + 2 H+ <=> Hexadecenoyl-[acyl-carrier protein] + 2 Oxidized ferredoxin + 2 H2O (R08161, EC 1.14.19.2). Catalysed by acyl-[acyl-carrier protein] desaturase: HME9304_01314.
Long-chain fatty acid => Long-chain acyl-CoA. ATP + Long-chain fatty acid + CoA <=> AMP + Diphosphate + Long-chain acyl-CoA (R00390, EC 6.2.1.3). Catalysed by long-chain-fatty-acid---CoA ligase: acsL.

## Other genes on the map
HME9304_01350: Acyl carrier protein [K02078]
HME9304_03188: Acyl carrier protein [K02078]

## Modules complete in this genome
beta-Oxidation, acyl-CoA synthesis (M00086)
Fatty acid biosynthesis, initiation (M00082)
Fatty acid biosynthesis, elongation (M00083)
